# Naphthalene degradation - Novosphingobium decolorationis
KEGG pathway ndr00626
Organism: Novosphingobium decolorationis (Prokaryotes > Bacteria > Alphaproteobacteria > Novosphingobium)
Derived from the reference map by orthology, which does not show that the pathway is active here.
Only part of this genome's gene assignments is listed here.
Class: Metabolism > Xenobiotics biodegradation and metabolism

Reactions
* 1-Hydroxymethylnaphthalene => 1-Naphthaldehyde. 1-Hydroxymethylnaphthalene + NAD+ <=> 1-Naphthaldehyde + NADH + H+ (R06917, EC 1.1.1.1). Catalysed by S-(hydroxymethyl)glutathione dehydrogenase / alcohol dehydrogenase: HT578_00675, HT578_09125; alcohol dehydrogenase, propanol-preferring: adhP (HT578_10210), HT578_21290, adhP (HT578_21500).
* (2-Naphthyl)methanol => 2-Naphthaldehyde. (2-Naphthyl)methanol + NAD+ <=> 2-Naphthaldehyde + NADH + H+ (R06927, EC 1.1.1.1). Catalysed by S-(hydroxymethyl)glutathione dehydrogenase / alcohol dehydrogenase: HT578_00675, HT578_09125; alcohol dehydrogenase, propanol-preferring: adhP, HT578_21290.
